Pentose phosphate pathway - Streptomyces cyaneogriseus
KEGG pathway scw00030
Organism: Streptomyces cyaneogriseus (Prokaryotes > Bacteria > Actinomycetota > Streptomyces)
The steps and any description are KEGG's general ones. This genome's genes are matched to them by orthology.
Class: Metabolism > Carbohydrate metabolism

## Pentose phosphate pathway (Pentose phosphate cycle) (module M00004, complete in this genome)
1. beta-D-Glucose 6-phosphate => D-Glucono-1,5-lactone 6-phosphate. beta-D-Glucose 6-phosphate + NADP+ <=> D-Glucono-1,5-lactone 6-phosphate + NADPH + H+ (R02736, EC 1.1.1.363, 1.1.1.49). Catalysed by glucose-6-phosphate 1-dehydrogenase: TU94_08235, TU94_28590. Alternatively: beta-D-Glucose 6-phosphate + NAD+ <=> D-Glucono-1,5-lactone 6-phosphate + NADH + H+ (R10907, EC 1.1.1.363). Catalysed by glucose-6-phosphate 1-dehydrogenase: TU94_08235, TU94_28590.
2. D-Glucono-1,5-lactone 6-phosphate => 6-Phospho-D-gluconate. D-Glucono-1,5-lactone 6-phosphate + H2O <=> 6-Phospho-D-gluconate (R02035, EC 3.1.1.31). Catalysed by 6-phosphogluconolactonase: TU94_08245.
3. 6-Phospho-D-gluconate => D-Ribulose 5-phosphate. 6-Phospho-D-gluconate + NADP+ <=> D-Ribulose 5-phosphate + CO2 + NADPH + H+ (R01528, EC 1.1.1.44). Catalysed by 6-phosphogluconate dehydrogenase: TU94_16490, TU94_28575. Alternatively: 6-Phospho-D-gluconate + NAD+ <=> D-Ribulose 5-phosphate + CO2 + NADH + H+ (R10221, EC 1.1.1.343). Catalysed by 6-phosphogluconate dehydrogenase: TU94_16490, TU94_28575.
4. D-Ribulose 5-phosphate <=> D-Xylulose 5-phosphate (R01529, EC 5.1.3.1). Catalysed by ribulose-phosphate 3-epimerase: TU94_06035.
5. From the product of step 3: D-Ribulose 5-phosphate <=> D-Ribose 5-phosphate. D-Ribose 5-phosphate <=> D-Ribulose 5-phosphate (R01056, EC 5.3.1.6). Catalysed by ribose 5-phosphate isomerase B: TU94_11380.
6. D-Ribose 5-phosphate + D-Xylulose 5-phosphate <=> Sedoheptulose 7-phosphate + D-Glyceraldehyde 3-phosphate. Sedoheptulose 7-phosphate + D-Glyceraldehyde 3-phosphate <=> D-Ribose 5-phosphate + D-Xylulose 5-phosphate (R01641, EC 2.2.1.1). Catalysed by transketolase: TU94_27570, TU94_08225, TU94_28600, TU94_29380, TU94_29385.
7. Sedoheptulose 7-phosphate + D-Glyceraldehyde 3-phosphate <=> D-Erythrose 4-phosphate + D-Fructose 6-phosphate (R08575, EC 2.2.1.2). Catalysed by transaldolase: TU94_08230, TU94_28595.
8. D-Erythrose 4-phosphate + D-Xylulose 5-phosphate <=> D-Fructose 6-phosphate + D-Glyceraldehyde 3-phosphate. D-Fructose 6-phosphate + D-Glyceraldehyde 3-phosphate <=> D-Erythrose 4-phosphate + D-Xylulose 5-phosphate (R01067, EC 2.2.1.1). Catalysed by transketolase: TU94_27570, TU94_08225, TU94_28600, TU94_29380, TU94_29385.
9. D-Fructose 6-phosphate <=> alpha-D-Glucose 6-phosphate. alpha-D-Glucose 6-phosphate <=> D-Fructose 6-phosphate (R13199, EC 5.3.1.9). Catalysed by glucose-6-phosphate isomerase: TU94_08265, TU94_28580.
10. alpha-D-Glucose 6-phosphate <=> beta-D-Glucose 6-phosphate (R02739, EC 5.3.1.9). Catalysed by glucose-6-phosphate isomerase: TU94_08265, TU94_28580.

## Formaldehyde assimilation, ribulose monophosphate pathway (module M00345, partly present)
1. D-Ribulose 5-phosphate + Formaldehyde <=> D-arabino-Hex-3-ulose 6-phosphate. Reaction R05338. No gene is listed for this step.
2. D-arabino-Hex-3-ulose 6-phosphate <=> D-Fructose 6-phosphate. Reaction R05339. No gene is listed for this step.
3. D-Fructose 6-phosphate => D-Fructose 1,6-bisphosphate. ATP + D-Fructose 6-phosphate <=> ADP + D-Fructose 1,6-bisphosphate (R00756, EC 2.7.1.11). Catalysed by ATP-dependent phosphofructokinase / diphosphate-dependent phosphofructokinase: TU94_04790, TU94_22805.
4. D-Fructose 1,6-bisphosphate <=> D-Glyceraldehyde 3-phosphate. D-Fructose 1,6-bisphosphate <=> Glycerone phosphate + D-Glyceraldehyde 3-phosphate (R01068, EC 4.1.2.13). Catalysed by fructose-bisphosphate aldolase, class II: TU94_15610, TU94_03925.

## Further reactions
* 2-Dehydro-3-deoxy-6-phospho-D-gluconate <=> D-Glyceraldehyde 3-phosphate + Pyruvate (R05605, EC 4.1.2.14). Catalysed by 2-dehydro-3-deoxyphosphogluconate aldolase / (4S)-4-hydroxy-2-oxoglutarate aldolase: TU94_09940.
* D-Ribose 5-phosphate <=> 5-Phospho-alpha-D-ribose 1-diphosphate. ATP + D-Ribose 5-phosphate <=> AMP + 5-Phospho-alpha-D-ribose 1-diphosphate (R01049, EC 2.7.6.1). Catalysed by ribose-phosphate pyrophosphokinase: TU94_13695, TU94_31320.
* 2-Dehydro-3-deoxy-D-gluconate => 2-Dehydro-3-deoxy-6-phospho-D-gluconate. ATP + 2-Dehydro-3-deoxy-D-gluconate <=> ADP + 2-Dehydro-3-deoxy-6-phospho-D-gluconate (R01541, EC 2.7.1.45). Catalysed by 2-dehydro-3-deoxygluconokinase: TU94_20825.
* D-Fructose 6-phosphate <=> D-Fructose 1,6-bisphosphate. Diphosphate + D-Fructose 6-phosphate <=> Orthophosphate + D-Fructose 1,6-bisphosphate (R00764, EC 2.7.1.90). Catalysed by ATP-dependent phosphofructokinase / diphosphate-dependent phosphofructokinase: TU94_04790, TU94_22805.
* D-Fructose 1,6-bisphosphate => D-Fructose 6-phosphate. D-Fructose 1,6-bisphosphate + H2O <=> D-Fructose 6-phosphate + Orthophosphate (R00762, EC 3.1.3.11). Catalysed by fructose-1,6-bisphosphatase II: TU94_21055.
* alpha-D-Glucose 6-phosphate <=> beta-D-Fructose 6-phosphate (R02740, EC 5.3.1.9). Catalysed by glucose-6-phosphate isomerase: TU94_08265, TU94_28580.
* D-Gluconic acid => 6-Phospho-D-gluconate. ATP + D-Gluconic acid <=> ADP + 6-Phospho-D-gluconate (R01737, EC 2.7.1.12). Catalysed by gluconokinase: TU94_07090.
* D-Glucono-1,5-lactone => D-Gluconic acid. D-Glucono-1,5-lactone + H2O <=> D-Gluconic acid (R01519, EC 3.1.1.17). Catalysed by gluconolactonase: TU94_11935.
* D-Ribose <=> D-Ribose 5-phosphate. ATP + D-Ribose <=> ADP + D-Ribose 5-phosphate (R01051, EC 2.7.1.15). Catalysed by ribokinase: TU94_08740.
* alpha-D-Ribose 1-phosphate <=> D-Ribose 5-phosphate (R01057, EC 5.4.2.2). Catalysed by phosphoglucomutase: TU94_01215.
* 2-Deoxy-D-ribose 5-phosphate <=> D-Glyceraldehyde 3-phosphate. 2-Deoxy-D-ribose 5-phosphate <=> D-Glyceraldehyde 3-phosphate + Acetaldehyde (R01066, EC 4.1.2.4). Catalysed by deoxyribose-phosphate aldolase: TU94_20555.
* Deoxyribose <=> 2-Deoxy-D-ribose 5-phosphate. 2-Deoxy-D-ribose 5-phosphate + ADP <=> Deoxyribose + ATP (R02750, EC 2.7.1.15). Catalysed by ribokinase: TU94_08740.

## Modules complete in this genome
* Pentose phosphate pathway (Pentose phosphate cycle) (M00004)
* PRPP biosynthesis, ribose-5P => PRPP (M00005)
* Pentose phosphate pathway, oxidative phase, glucose-6P => ribulose-5P (M00006)
* Pentose phosphate pathway, non-oxidative phase, fructose-6P => ribose-5P (M00007)
